# Polyketide sugar unit biosynthesis - Xanthomonas medicagonis
KEGG pathway xmd00523
Organism: Xanthomonas medicagonis (Prokaryotes > Bacteria > other Gammaproteobacteria > Xanthomonas)
Genes are placed on KEGG's reference pathway by orthology. The organism may not use every step.
Only part of this genome's gene assignments is listed here.
Class: Metabolism > Metabolism of terpenoids and polyketides

[dTDP-L-Rha biosynthesis, Glc-1P => dTDP-L-Rha (module M00793, complete in this genome)]
(1) D-Glucose 1-phosphate => dTDP-glucose. dTTP + D-Glucose 1-phosphate <=> Diphosphate + dTDP-glucose (R02328, EC 2.7.7.24). Catalysed by glucose-1-phosphate thymidylyltransferase: rfbA (AB3X07_19290).
(2) dTDP-glucose => dTDP-4-oxo-6-deoxy-D-glucose. dTDP-glucose <=> dTDP-4-oxo-6-deoxy-D-glucose + H2O (R06513, EC 4.2.1.46). Catalysed by dTDP-glucose 4,6-dehydratase: rfbB (AB3X07_19295).
(3) dTDP-4-oxo-6-deoxy-D-glucose <=> dTDP-4-dehydro-beta-L-rhamnose (R06514, EC 5.1.3.13). Catalysed by dTDP-4-dehydrorhamnose 3,5-epimerase: rfbC (AB3X07_19285).
(4) dTDP-4-dehydro-beta-L-rhamnose => dTDP-L-rhamnose. dTDP-L-rhamnose + NADP+ <=> dTDP-4-dehydro-beta-L-rhamnose + NADPH + H+ (R02777, EC 1.1.1.133). Catalysed by dTDP-4-dehydrorhamnose reductase: rfbD (AB3X07_19280).

[Modules complete in this genome]
- dTDP-L-Rha biosynthesis, Glc-1P => dTDP-L-Rha (M00793)
